# Flagellar assembly - Thermotoga maritima MSB8
KEGG pathway tma02040
Organism: Thermotoga maritima MSB8 (Prokaryotes > Bacteria > Thermotogota > Thermotoga)
Genes are placed on KEGG's reference pathway by orthology. The organism may not use every step.
Class: Cellular Processes > Cell motility

## Genes
TM1366: flagellar hook-basal body complex protein FliE [K02408]
TM0221: flagellar M-ring protein [K02409]
TM0220: flagellar motor switch protein FliG [K02410]
TM0219: flagellar export/assembly protein [K02411]
TM0218: flagellum-specific ATP synthase [K02412; EC 7.4.2.8]
TM0512: hypothetical protein [K02413]
TM0678: flagellar protein, putative [K02415]
TM0679: flagellar motor switch protein FliM [K02416]
TM0699: flagellar biosynthesis protein FliZ, putative [K02418]
TM0698: flagellar biosynthesis protein FliP [K02419]
TM0697: flagellar biosynthesis protein FliQ [K02420]
TM0910: flagellar biosynthesis protein FliR [K02421]
TM0908: flagellar biosynthesis protein FlhA [K02400]
TM0909: flagellar biosynthesis protein FlhB [K02401]
TM1541: flagellar protein FlgA, putative [K02386]
TM1364: flagellar basal-body rod protein FlgB [K02387]
TM1365: flagellar basal-body rod protein FlgC [K02388]
TM0673: basal-body rod modification protein FlgD [K02389]
TM1543: flagellar basal-body rod protein FlgF [K02391]
TM1542: flagellar basal-body rod protein FlgG [K02392]
TM1540: flagellar L-ring protein [K02393]
TM1539: flagellar P-ring protein [K02394]
TM0633: flagellar-related protein [K02395]
TM0083: flagellar hook-associated protein 1 [K02396]
TM0082: flagellar hook-associated protein 3 [K02397]
TM0132: flagellin, putative [K02406]
TM0758: flagellin [K02406]
TM1123: flagellar hook-associated protein 2, putative [K02407]
TM1179: flagellar protein FliS [K02422]
TM0676: motility protein A [K02556]
TM0677: motility protein B [K02557]
TM0085: hypothetical protein [K02398]
TM1451: RNA polymerase sigma-A factor [K03086]
TM0902: RNA polymerase sigma-28 factor, putative [K02405]
